Strigolactone biosynthesis

Organism: Lactuca sativa
Source: Plant Reactome R-LSA-5367729; GO: strigolactone biosynthetic process (GO:1901601)

Inferred computationally, by protein orthology, from the curated rice pathway; names of forms and residue numbers follow that pathway's proteins.

Parent pathway: Hormone signaling, transport, and metabolism; Strigolactone signaling

Steps (the source gives no order; links and order are inferred where one step's product is used by another):

Reaction 1: beta-carotene [plastid stroma]->9-cis-beta-carotene [plastid stroma]
beta-carotene → 9-cis-beta-carotene
Location: plastid stroma
Enzyme or catalyst: Homologues of D27, cis-trans isomerase activity (EC 5.2)
Where:
  Homologues of D27 = any of gene-LSAT_8X94460, gene-LSAT_9X7981
Followed by: step 2

Reaction 2: 9-cis-beta-carotene [plastid stroma]->9-cis-10'-apo-beta-carotenal [plastid stroma]
9-cis-beta-carotene + O2 → 9-cis-10'-apo-beta-carotenal + beta-ionone
Location: plastid stroma
Enzyme or catalyst: Homologues of CCD7 (D17/HDT1), oxidoreductase activity, acting on single donors with incorporation of molecular oxygen, incorporation of two atoms of oxygen (EC 1.13.11)
Where:
  Homologues of CCD7 (D17/HDT1) = any of gene-LSAT_3X130781, gene-LSAT_3X129760, gene-LSAT_3X130581
Followed by: step 3

Reaction 3: 9-cis-10'-apo-beta-carotenal [plastid stroma]->(2E,4E,6E)-7-hydroxy-4-methylhepta-2,4,6-trienal [plastid stroma]
9-cis-10'-apo-beta-carotenal + 2 O2 → (2E,4E,6E)-7-hydroxy-4-methylhepta-2,4,6-trienal + carlactone
Location: plastid stroma
Enzyme or catalyst: Homologues of CCD8 (LOC_Os01g54270), oxidoreductase activity, acting on single donors with incorporation of molecular oxygen, incorporation of two atoms of oxygen (EC 1.13.11)
Where:
  Homologues of CCD8 (LOC_Os01g54270) = any of gene-LSAT_1X46661, gene-LSAT_6X23181

Reaction 4: carlactone [cytosol]->strigolactone [cytosol]
carlactone → strigolactone
Location: cytosol
Enzyme or catalyst: gene-LSAT_6X14580, oxidoreductase activity, acting on paired donors, with incorporation or reduction of molecular oxygen, NAD(P)H as one donor, and incorporation of one atom of oxygen (EC 1.14.13)

Members (8): gene-LSAT_1X46661, gene-LSAT_3X129760, gene-LSAT_3X130581, gene-LSAT_3X130781, gene-LSAT_6X14580, gene-LSAT_6X23181, gene-LSAT_8X94460, gene-LSAT_9X7981